L-tryptophan biosynthesis in Mycobacterium numidiamassiliense

Class: Amino-acid biosynthesis. Proteins placed by automatic annotation (unreviewed entries).

Sub-pathway: L-tryptophan from chorismate
Step 1 of 5: anthranilate synthase (EC 4.1.3.27). Genes: trpE (MNAB215_5223, A0A2U3PGY1)
  chorismate + L-glutamine = anthranilate + pyruvate + L-glutamate + H(+) [RHEA:21732]
Step 3 of 5: phosphoribosylanthranilate isomerase (EC 5.3.1.24); 1-(5-phosphoribosyl)-5-[(5-phosphoribosylamino)methylideneamino]imidazole-4-carboxamide isomerase (EC 5.3.1.16). Genes: priA (MNAB215_5230, A0A2U3PGV8)
  N-(5-phospho-beta-D-ribosyl)anthranilate = 1-(2-carboxyphenylamino)-1-deoxy-D-ribulose 5-phosphate [RHEA:21540]
  1-(5-phospho-beta-D-ribosyl)-5-[(5-phospho-beta-D-ribosylamino)methylideneamino]imidazole-4-carboxamide = 5-[(5-phospho-1-deoxy-D-ribulos-1-ylimino)methylamino]-1-(5-phospho-beta-D-ribosyl)imidazole-4-carboxamide [RHEA:15469]
Step 4 of 5: indole-3-glycerol-phosphate synthase (EC 4.1.1.48). Genes: trpC (MNAB215_5221, A0A2U3PH01)
  1-(2-carboxyphenylamino)-1-deoxy-D-ribulose 5-phosphate + H(+) = (1S,2R)-1-C-(indol-3-yl)glycerol 3-phosphate + CO2 + H2O [RHEA:23476]
Step 5 of 5: tryptophan synthase (EC 4.2.1.20). Genes: trpA (MNAB215_5219, A0A2U3PGU6), trpB (MNAB215_5220, A0A2U3PGU9)
  (1S,2R)-1-C-(indol-3-yl)glycerol 3-phosphate + L-serine = D-glyceraldehyde 3-phosphate + L-tryptophan + H2O [RHEA:10532]
